A KEGG organism pathway
Organism: Hungatella hathewayi (Prokaryotes > Bacteria > Clostridia > Hungatella)
The steps and any description are KEGG's general ones. This genome's genes are matched to them by orthology.

Reaction sequence 1:
1) alpha-D-Glucose => alpha-D-Glucose 6-phosphate. ATP + alpha-D-Glucose <=> ADP + alpha-D-Glucose 6-phosphate (R01786, EC 2.7.1.2). Catalysed by glucokinase: NQ487_00510.
2) alpha-D-Glucose 6-phosphate <=> D-Fructose 6-phosphate (R13199, EC 5.3.1.9). Catalysed by glucose-6-phosphate isomerase: NQ487_00385, NQ487_22275.
3) D-Fructose 6-phosphate => D-Fructose 1,6-bisphosphate. ATP + D-Fructose 6-phosphate <=> ADP + D-Fructose 1,6-bisphosphate (R00756, EC 2.7.1.11). Catalysed by 6-phosphofructokinase 1: pfkA (NQ487_21280); ATP-dependent phosphofructokinase / diphosphate-dependent phosphofructokinase: NQ487_01830, NQ487_16795, NQ487_20465, NQ487_22235.
4) D-Fructose 1,6-bisphosphate <=> Glycerone phosphate + D-Glyceraldehyde 3-phosphate (R01068, EC 4.1.2.13). Catalysed by fructose-bisphosphate aldolase, class II: NQ487_00340, fba (NQ487_03840), NQ487_16190, NQ487_22280.
5) Glycerone phosphate <=> D-Glyceraldehyde 3-phosphate. D-Glyceraldehyde 3-phosphate <=> Glycerone phosphate (R01015, EC 5.3.1.1). Catalysed by triosephosphate isomerase (TIM): tpiA (NQ487_06725).
6) D-Glyceraldehyde 3-phosphate <=> 3-Phospho-D-glyceroyl phosphate. D-Glyceraldehyde 3-phosphate + Orthophosphate + NAD+ <=> 3-Phospho-D-glyceroyl phosphate + NADH + H+ (R01061, EC 1.2.1.12). Catalysed by glyceraldehyde 3-phosphate dehydrogenase (phosphorylating): gap (NQ487_06715).
7) 3-Phospho-D-glyceroyl phosphate <=> 3-Phospho-D-glycerate. ATP + 3-Phospho-D-glycerate <=> ADP + 3-Phospho-D-glyceroyl phosphate (R01512, EC 2.7.2.3). Catalysed by phosphoglycerate kinase: NQ487_06720.
8) 3-Phospho-D-glycerate <=> 2-Phospho-D-glycerate. 2-Phospho-D-glycerate <=> 3-Phospho-D-glycerate (R01518, EC 5.4.2.12). Catalysed by 2,3-bisphosphoglycerate-independent phosphoglycerate mutase: gpmI (NQ487_06735).
9) 2-Phospho-D-glycerate <=> Phosphoenolpyruvate. 2-Phospho-D-glycerate <=> Phosphoenolpyruvate + H2O (R00658, EC 4.2.1.11). Catalysed by enolase 1/2/3: eno (NQ487_12090), eno (NQ487_16150).
10) Phosphoenolpyruvate => Pyruvate. ATP + Pyruvate <=> ADP + Phosphoenolpyruvate (R00200, EC 2.7.1.40). Catalysed by pyruvate kinase: pyk (NQ487_04835).

Reaction sequence 2:
1) Oxaloacetate => Phosphoenolpyruvate. ATP + Oxaloacetate <=> ADP + Phosphoenolpyruvate + CO2 (R00341, EC 4.1.1.49). Catalysed by phosphoenolpyruvate carboxykinase (ATP): pckA (NQ487_07215).
2) Phosphoenolpyruvate <=> 2-Phospho-D-glycerate. Reaction R00658 (eno), as in step 9 of reaction sequence 1.
3) 2-Phospho-D-glycerate <=> 3-Phospho-D-glycerate. Reaction R01518 (gpmI), as in step 8 of reaction sequence 1.
4) 3-Phospho-D-glycerate <=> 3-Phospho-D-glyceroyl phosphate. Reaction R01512 (NQ487_06720), as in step 7 of reaction sequence 1.
5) 3-Phospho-D-glyceroyl phosphate <=> D-Glyceraldehyde 3-phosphate. Reaction R01061 (gap), as in step 6 of reaction sequence 1.
6) D-Glyceraldehyde 3-phosphate <=> Glycerone phosphate. Reaction R01015 (tpiA), as in step 5 of reaction sequence 1.
7) Glycerone phosphate + D-Glyceraldehyde 3-phosphate <=> D-Fructose 1,6-bisphosphate. Reaction R01068 (NQ487_00340, fba, NQ487_16190, NQ487_22280), as in step 4 of reaction sequence 1.
8) D-Fructose 1,6-bisphosphate => D-Fructose 6-phosphate. D-Fructose 1,6-bisphosphate + H2O <=> D-Fructose 6-phosphate + Orthophosphate (R00762, EC 3.1.3.11). Catalysed by fructose-1,6-bisphosphatase III: NQ487_26055.

Further reactions:
  Pyruvate <=> Acetyl-CoA. 2 Reduced ferredoxin + Acetyl-CoA + CO2 + 2 H+ <=> 2 Oxidized ferredoxin + Pyruvate + CoA (R01196, EC 1.2.7.1, 1.2.7.11). Catalysed by 2-oxoglutarate/2-oxoacid ferredoxin oxidoreductase subunit beta: NQ487_28550; pyruvate-ferredoxin/flavodoxin oxidoreductase: nifJ (NQ487_18505).
  Enzyme N6-(dihydrolipoyl)lysine <=> Enzyme N6-(lipoyl)lysine. Enzyme N6-(dihydrolipoyl)lysine + NAD+ <=> Enzyme N6-(lipoyl)lysine + NADH + H+ (R07618, EC 1.8.1.4). Catalysed by dihydrolipoyl dehydrogenase: lpdA (NQ487_15900), lpdA (NQ487_09820).
  alpha-D-Glucose <=> beta-D-Glucose (R01602, EC 5.1.3.3). Catalysed by aldose 1-epimerase: NQ487_28300, NQ487_28495, NQ487_13930.
  beta-D-Glucose => beta-D-Glucose 6-phosphate. ATP + beta-D-Glucose <=> ADP + beta-D-Glucose 6-phosphate (R01600, EC 2.7.1.2). Catalysed by glucokinase: NQ487_00510.
  alpha-D-Glucose 6-phosphate <=> beta-D-Glucose 6-phosphate (R02739, EC 5.3.1.9). Catalysed by glucose-6-phosphate isomerase: NQ487_00385, NQ487_22275.
  alpha-D-Glucose 6-phosphate <=> beta-D-Fructose 6-phosphate (R02740, EC 5.3.1.9). Catalysed by glucose-6-phosphate isomerase: NQ487_00385, NQ487_22275.
  D-Fructose 6-phosphate <=> D-Fructose 1,6-bisphosphate. Diphosphate + D-Fructose 6-phosphate <=> Orthophosphate + D-Fructose 1,6-bisphosphate (R00764, EC 2.7.1.90). Catalysed by ATP-dependent phosphofructokinase / diphosphate-dependent phosphofructokinase: NQ487_01830, NQ487_16795, NQ487_20465, NQ487_22235.
  Pyruvate <=> Phosphoenolpyruvate. ATP + Pyruvate + Orthophosphate <=> AMP + Phosphoenolpyruvate + Diphosphate (R00206, EC 2.7.9.1). Catalysed by pyruvate, orthophosphate dikinase: ppdK (NQ487_07110).
  (S)-Lactate <=> Pyruvate. (S)-Lactate + NAD+ <=> Pyruvate + NADH + H+ (R00703, EC 1.1.1.27). Catalysed by L-lactate dehydrogenase: NQ487_00610, NQ487_11230.
  Ethanol <=> Acetaldehyde. Ethanol + NAD+ <=> Acetaldehyde + NADH + H+ (R00754, EC 1.1.1.1). Catalysed by acetaldehyde dehydrogenase / alcohol dehydrogenase: adhE (NQ487_31590).
  D-Glucose 1-phosphate <=> alpha-D-Glucose 6-phosphate (R00959, EC 5.4.2.2). Catalysed by phosphoglucomutase: NQ487_03130, NQ487_03990, NQ487_13370.
  D-Glucose => alpha-D-Glucose 6-phosphate. Protein N(pi)-phospho-L-histidine + D-Glucose <=> Protein histidine + alpha-D-Glucose 6-phosphate (R02738, EC 2.7.1.199). Catalysed by sugar PTS system EIIA component: NQ487_04800.
  Salicin => Salicin 6-phosphate. Protein N(pi)-phospho-L-histidine + Salicin <=> Protein histidine + Salicin 6-phosphate (R04394, EC 2.7.1.-). Catalysed by sugar PTS system EIIA component: NQ487_04800.
  Salicin 6-phosphate => beta-D-Glucose 6-phosphate. Salicin 6-phosphate + H2O <=> Salicyl alcohol + beta-D-Glucose 6-phosphate (R05134, EC 3.2.1.86). Catalysed by 6-phospho-beta-glucosidase: NQ487_01710, NQ487_02315, NQ487_04815, NQ487_04935, ascB (NQ487_07040).
  Arbutin => Arbutin 6-phosphate. Protein N(pi)-phospho-L-histidine + Arbutin <=> Protein histidine + Arbutin 6-phosphate (R05132, EC 2.7.1.-). Catalysed by sugar PTS system EIIA component: NQ487_04800.
  Arbutin 6-phosphate => beta-D-Glucose 6-phosphate. Arbutin 6-phosphate + H2O <=> Hydroquinone + beta-D-Glucose 6-phosphate (R05133, EC 3.2.1.86). Catalysed by 6-phospho-beta-glucosidase: NQ487_01710, NQ487_02315, NQ487_04815, NQ487_04935, ascB.

Compounds on the reference map, across all species:
Pyruvate; Acetyl-CoA; D-Glucose; Acetate; Oxaloacetate; Thiamin diphosphate; Phosphoenolpyruvate; Acetaldehyde; D-Fructose 6-phosphate; D-Glucose 1-phosphate; Glycerone phosphate; D-Glyceraldehyde 3-phosphate; (S)-Lactate; 3-Phospho-D-glycerate; beta-D-Glucose; 3-Phospho-D-glyceroyl phosphate; alpha-D-Glucose; D-Fructose 1,6-bisphosphate; Ethanol; 2-Phospho-D-glycerate; alpha-D-Glucose 6-phosphate; 2,3-Bisphospho-D-glycerate; beta-D-Glucose 6-phosphate; Salicin; 2-(alpha-Hydroxyethyl)thiamine diphosphate; Arbutin; Arbutin 6-phosphate; Salicin 6-phosphate; Enzyme N6-(lipoyl)lysine; Enzyme N6-(dihydrolipoyl)lysine; [Dihydrolipoyllysine-residue acetyltransferase] S-acetyldihydrolipoyllysine

The pathway described above: Glycolysis / Gluconeogenesis - Hungatella hathewayi
KEGG pathway hhj00010
Class: Metabolism > Carbohydrate metabolism

Glycolysis is the process of converting glucose into pyruvate and generating small amounts of ATP (energy) and NADH (reducing power). It is a central pathway that produces important precursor metabolites: six-carbon compounds of glucose-6P and fructose-6P and three-carbon compounds of glycerone-P, glyceraldehyde-3P, glycerate-3P, phosphoenolpyruvate, and pyruvate. Acetyl-CoA, another important precursor metabolite, is produced by oxidative decarboxylation of pyruvate. When the enzyme genes of this pathway are examined in completely sequenced genomes, the reaction steps of three-carbon compounds from glycerone-P to pyruvate form a conserved core module, which is found in almost all organisms and which sometimes contains operon structures in bacterial genomes. Gluconeogenesis is a synthesis pathway of glucose from noncarbohydrate precursors. It is essentially a reversal of glycolysis with minor variations of alternative paths.

Modules complete in this genome:
  Glycolysis, core module involving three-carbon compounds (M00002)
  Gluconeogenesis, oxaloacetate => fructose-6P (M00003)
  Glycolysis (Embden-Meyerhof pathway), glucose => pyruvate (M00001)
  Pyruvate oxidation, pyruvate => acetyl-CoA (M00307)

Related pathways:
  Citrate cycle (TCA cycle); Pentose phosphate pathway; Starch and sucrose metabolism; Pyruvate metabolism; Propanoate metabolism; Carbon fixation by Calvin cycle
